A KEGG organism pathway
Organism: Sphaerobacter thermophilus (Prokaryotes > Bacteria > Thermomicrobiota > Sphaerobacter)
Derived from the reference map by orthology, which does not show that the pathway is active here.

## Genes
  Sthe_1726: protein-export membrane protein SecD [K03072]
  Sthe_1727: protein-export membrane protein SecF [K03074]
  Sthe_1609: preprotein translocase, SecE subunit [K03073]
  Sthe_1250: preprotein translocase, SecG subunit [K03075]
  Sthe_1056: preprotein translocase, SecY subunit [K03076]
  Sthe_0166: 60 kDa inner membrane insertion protein [K03217]
  Sthe_2365: 60 kDa inner membrane insertion protein [K03217]
  Sthe_1489: preprotein translocase, SecA subunit [K03070; EC 7.4.2.8]
  Sthe_0345: signal recognition particle-docking protein FtsY [K03110]
  Sthe_0344: signal recognition particle protein [K03106; EC 3.6.5.4]
  Sthe_1248: twin-arginine translocation protein, TatA/E family subunit [K03116]
  Sthe_0379: Sec-independent protein translocase, TatC subunit [K03118]

This pathway is Bacterial secretion system - Sphaerobacter thermophilus.
KEGG pathway sti03070
Class: Environmental Information Processing > Membrane transport

Gram-negative bacteria secrete a wide range of proteins whose functions include biogenesis of organelles, such as pilli and flagella, nutrient acquisition, virulence, and efflux of drugs and other toxins. Six distinct secretion systems have been shown to mediate protein export through the inner and outer membranes of Gram-negative bacteria. These pathways are highly conserved throughout the Gram-negative bacterial species. In Gram-positive bacteria, secreted proteins are commonly translocated across the single membrane by the Sec pathway or the two-arginine (Tat) pathway.
